Organism: Trochodendron aralioides
Source: MapMan bin assignment (PLAZA 5.0)

Genes assigned to this bin (17):
TAR362G0637, TAR362G1337, TAR374G0669, TAR383G0121, TAR446G0003, TAR506G0002, TAR624G1174, TAR625G0190, TAR626G0827, TAR626G1967, TAR628G0248, TAR629G1235, TAR629G1956, TAR629G2667, TAR633G2451, TAR636G1312, TAR636G2778

MapMan bin: Protein modification > phosphorylation > atypical protein kinase (ABC1)
Identifier: 18.4.22
Parent bin: Protein modification > phosphorylation
